Organism: Glycine max
Source: MapMan bin assignment (MapMan store resource 533)

Genes assigned to this bin (2):
- glyma.01g042500
- LOC547714 (uncharacterized LOC547714)

MapMan bin: Amino acid metabolism > amino acid degradation > lysine > D-2-hydroxyglutarate synthase
Identifier: 4.6.4.3
Parent bin: Amino acid metabolism > amino acid degradation > lysine
